Organism: Bos taurus

Inferred computationally, by protein orthology, from the curated human pathway; names of forms and residue numbers follow that pathway's proteins.

Steps in order:

1. TFAP2C translocates to the nucleus
TFAP2C [cytosol] → TFAP2C [nucleoplasm]
Inhibitors (-): TFAP2C:WWOX [cytosol]
Where:
  TFAP2C:WWOX = complex of TFAP2C, WWOX
Evidence (PubMed): 15548692
Next: step 2

2. AP-2 (TFAP2) transcription factors form homo- and heterodimers
2 TFAP2 → TFAP2 homo- and heterodimers
Compartment: nucleoplasm
Where:
  TFAP2 = any of TFAP2A, TFAP2C, TFAP2D, TFAP2E
  TFAP2 homo- and heterodimers = complex of 2 TFAP2
Evidence (PubMed): 2010091, 1998122
Next: step 3
Leads on, in another pathway, to: DEK binds TFAP2A homodimers; TFAP2C homodimer binds MYC and KDM5B; KCTD1 binds TFAP2 homo- and heterodimers; NPM1 binds TFAP2A homodimer; SUMOylation of TFAP2C with SUMO1

3. TFAP2 homo- and heterodimers bind CITED and EP300/CREBBP
TFAP2 homo- and heterodimers + CITED2,CITED4,(CITED1) + CREBBP + EP300 → TFAP2 homo- and heterodimers:CITED2,CITED4,(CITED1):EP300:CREBBP
Compartment: nucleoplasm
Where:
  CITED2,CITED4,(CITED1) = any of CITED2, CITED4, CITED1
  TFAP2 homo- and heterodimers:CITED2,CITED4,(CITED1):EP300:CREBBP = complex of TFAP2 homo- and heterodimers, CITED2,CITED4,(CITED1), CREBBP, EP300
Evidence (PubMed): 12586840, 11694877, 11744733

Genes (10): CITED1, CITED2, CITED4, CREBBP, EP300, TFAP2A, TFAP2C, TFAP2D, TFAP2E, WWOX

Name of the pathway: Activation of the TFAP2 (AP-2) family of transcription factors
Reactome R-BTA-8866907; GO: positive regulation of transcription by RNA polymerase II (GO:0045944)

Parent pathway: Transcriptional regulation by the AP-2 (TFAP2) family of transcription factors

Evidence (PubMed): 16698963, 12586840, 20525283, 2010091, 11694877, 10497269, 11744733, 1998122